folate transformations

Organism: Drosophila melanogaster
Source: FlyCyc (gene list; steps from MetaCyc) (computationally predicted pathway/genome database)

Reaction steps:
1. glycine + a tetrahydrofolate + NAD+ => a 5,10-methylenetetrahydrofolate + ammonium + CO2 + NADH (EC 1.4.1.27; GCVMULTI-RXN)
   follows step 4
2. a 5,10-methylenetetrahydrofolate + H+ + NADH => a 5-methyltetrahydrofolate + NAD+ (EC 1.5.1.20; 1.5.1.20-RXN)
   follows step 8
3. a 5,10-methylenetetrahydrofolate + 2 reduced ferredoxin [iron-sulfur] cluster + 2 H+ => a 5-methyltetrahydrofolate + 2 oxidized ferredoxin [iron-sulfur] cluster (EC 1.5.7.1; RXN-5061)
   follows step 8
4. H+ + dimethyl sulfide + a 5-methyltetrahydrofolate => a tetrahydrofolate + trimethyl sulfonium (EC 2.1.1.19; 2.1.1.19-RXN)
   follows step 2
5. L-homocysteine + a 5-methyltetrahydrofolate => L-methionine + a tetrahydrofolate (EC 2.1.1.13; HOMOCYSMETB12-RXN)
   follows step 3, 2
6. a tetrahydrofolate + ATP + formate <=> an N10-formyltetrahydrofolate + ADP + phosphate (EC 6.3.4.3; FORMATETHFLIG-RXN)
   follows step 4
7. an N10-formyltetrahydrofolate + H2O => a tetrahydrofolate + formate + H+ (EC 3.5.1.10; FORMYLTHFDEFORMYL-RXN)
8. L-serine + a tetrahydrofolate <=> glycine + a 5,10-methylenetetrahydrofolate + H2O (EC 2.1.2.1; GLYOHMETRANS-RXN)
   follows step 4
9. a 5,10-methylenetetrahydrofolate + NAD+ => a 5,10-methenyltetrahydrofolate + NADH (EC 1.5.1.15; 1.5.1.15-RXN)
10. a 5,10-methylenetetrahydrofolate + NADP+ <=> a 5,10-methenyltetrahydrofolate + NADPH (EC 1.5.1.5; METHYLENETHFDEHYDROG-NADP-RXN)
   follows step 8
11. a (6S)-5-formyltetrahydrofolate + ATP => a 5,10-methenyltetrahydrofolate + ADP + phosphate (EC 6.3.3.2; 5-FORMYL-THF-CYCLO-LIGASE-RXN)
   follows step 9
12. an N10-formyltetrahydrofolate + H+ <=> a 5,10-methenyltetrahydrofolate + H2O (EC 3.5.4.9; METHENYLTHFCYCLOHYDRO-RXN)
   follows step 6

Genes (3): Shmt, Mthfs, CG34424-RA

Identifier: PWY-2201
Pathway class: Folate Transformations
Expected taxonomic range: Eukaryota; Bacteria; Archaea
References: PMID 3828323, 11889483, 3266075, 13906633, 5954363, 11001804, 10833329, 2736319, 14645276, 1247496, 12123819, 10215859, 405403

Summary (from the reference record of this pathway):
Please note: to see this pathway properly, please click the "More Detail" button until the compound structures show up.

The various folate coenzymes are essential cofactors that facilitate the transfer of one-carbon units from donor molecules into important biosynthetic pathways leading to methionine, purine, and pyrimidine biosynthesis. They also mediate the interconversion of serine and glycine (EC 2.1.2.1, glycine hydroxymethyltransferase), and play a role in histidine catabolism [PMID 11001804].

Tetrahydrofolate (tetrahydropteroylmonoglutamate, H4PteGlu1, THF), is merely the parent structure of this large family of coenzymes. The folate coenzymes differ in the oxidation state of the pteridine ring, the character of the one-carbon substituent at the N5 and N10 positions, and the number of glutamic acid moieties conjugated one to another via a series of γ-glutamyl links to form an oligo-γ-glutamyl tail (see the pathway glutamate removal from folates for more information on this subject). There are numerous enzymes that convert the folates from one form to another, and the important ones are included in this pathway.

Important folate coenzymes include the mono- and polyglutamylated forms of tetrahydrofolate (H4PteGlun), N5-formyl tetrahydrofolate (5-formyl-H4PteGlun), N10-formyl tetrahydrofolate (10-formyl-H4PteGlun), 5,10-methenyl-tetrahydrofolate (5,10-methenyl-H4PteGlun), 5,10-methylene-tetrahydrofolate (5,10-methylene-H4PteGlun), and 5-methyl-tetrahydrofolate (5-methyl-H4PteGlun).

Folate cofactors are particularly important in the methylotrophs - the bacteria that can utilize C1 (single carbon)compounds as their sole carbon and energy source. In the methylotroph Methylobacterium extorquens AM1, formaldehyde that enters the cytoplasm condenses with one of the two pterin cofactors, tetrahydrofolate or tetrahydromethanopterin (H4MPT), and forms the respective methylene derivative (see the pathway formate reduction to 5,10-methylenetetrahydrofolate).

The reaction of formaledehyde with THF is spontaneous [PMID 5954363, 14645276], and produces 5,10-methylene-THF, which can be metabolized in two ways: it can enter the serine cycle (see formaldehyde assimilation I (serine pathway)), where the carbon is used for biosysnthesis, or it may be oxidized via 5,10-methenyl-THF to 10-formyl-THF. 10-formyl-THF can be eventually converted back to THF, releasing formate which is oxidized to CO2 (see formate oxidation to CO2) [PMID 11889483, 10215859, 12123819]. This route is completely reversible, and can flow in both directions; as described above it catalyzes the oxidation of formaldehyde to formate. However, in the other direction, it catalyzes the conversion of formate (which accumulates through the pathway formaldehyde oxidation V (H4MPT pathway)) to methylene-tetrahydrofolate, which feeds the serine cycle, a formaldehyde assimilation cycle (formaldehyde assimilation I (serine pathway)).

Vertebrates are not able to synthesize folates, and are completely dependent on folates in their diet. Dietary folates exist mainly as poly and mono-glutamylated 5-methyl-THF and formyl-THF [PMID 405403]. Polyglutamyl folates in food are hydrolyzed to folylmonoglutamates by EC 3.4.19.9, γ-glutamyl hydrolase), and metabolized within the enterocyte into 5-methyl-H4PteGlu1. This monoglutamyl folate is the main form of the vitamin in the plasma [PMID 13906633, 2736319], and is transported to peripheral tissues. In the tissues it is demethylated by vitamin B12-dependent EC 2.1.1.13, methionine synthase, to monoglutamyl tetrahydrofolate (H4PteGlu1). This H4PteGlu1 form is the preferred substrate of EC 6.3.2.17, tetrahydrofolate synthase, which conjugates glutamate moieties to generate oligo-γ-glutamyl H4PteGlu. The predominant product of this reaction is the hexaglutamyl-HPteGlu form [PMID 3828323]. The conversion of 5- methyl-H44PteGlu1 into H44PteGlu1 by vitamin B12- dependent methionine synthase is thus responsible for the conversion of extracellular 5-methyl-H4PteGlu1 from dietary sources into the form that can be used in the biosynthetic pathways [PMID 3266075].

In erythrocites folate is largely present in the forms of 5- methyl-H44PteGlun and formyl-H44PteGlun, mostly containing five or six glutamate residues [PMID 10833329, 1247496]. However, the active forms of folate required for nucleotide synthesis are 10-formyl-H4PteGlun and 5,10-methylene-H4PteGlun. 5,10-methylene-H4PteGlun is also required by EC 1.5.1.20, methylenetetrahydrofolate reductase [NAD(P)H], in the biosynthesis of methionine. Thus, 5,10-methylene-H4PteGlun is at the branch point of three important pathways [PMID 3266075].
